Porphyrin metabolism - Alistipes finegoldii
KEGG pathway afd00860
Organism: Alistipes finegoldii (Prokaryotes > Bacteria > Bacteroidota > Alistipes)
Derived from the reference map by orthology, which does not show that the pathway is active here.
Class: Metabolism > Metabolism of cofactors and vitamins

## Reactions
  L-Glutamate => L-Glutamyl-tRNA(Glu). tRNA(Glu) + L-Glutamate + ATP <=> L-Glutamyl-tRNA(Glu) + Diphosphate + AMP (R05578, EC 6.1.1.17). Catalysed by glutamyl-tRNA synthetase: Alfi_2658.
  Hydroxymethylbilane => Uroporphyrinogen III. Hydroxymethylbilane <=> Uroporphyrinogen III + H2O (R03165, EC 4.2.1.75). Catalysed by uroporphyrinogen-III synthase: Alfi_1336.
  Cob(II)yrinate a,c diamide => Adenosyl cobyrinate a,c diamide. 2 ATP + 2 Cob(II)yrinate a,c diamide + [Reduced NADPH---hemoprotein reductase] <=> 2 Triphosphate + 2 Adenosyl cobyrinate a,c diamide + [Oxidized NADPH---hemoprotein reductase] (R12184, EC 2.5.1.17). Catalysed by cob(I)alamin adenosyltransferase: Alfi_2784; cob(I)alamin adenosyltransferase: Alfi_2253.
  Cob(I)yrinate a,c diamide => Adenosyl cobyrinate a,c diamide. Cob(I)yrinate a,c diamide + ATP <=> Adenosyl cobyrinate a,c diamide + Triphosphate (R05220, EC 2.5.1.17). Catalysed by cob(I)alamin adenosyltransferase: Alfi_2784; cob(I)alamin adenosyltransferase: Alfi_2253.
  Fe2+ => Fe3+. Oxygen + 4 Fe2+ + 4 H+ <=> 4 Fe3+ + 2 H2O (R00078, EC 1.16.3.1). Catalysed by bacterioferritin: Alfi_2759.
  Cob(I)alamin => Cobamide coenzyme. ATP + Cob(I)alamin <=> Triphosphate + Cobamide coenzyme (R01492, EC 2.5.1.17). Catalysed by cob(I)alamin adenosyltransferase: Alfi_2784; cob(I)alamin adenosyltransferase: Alfi_2253.
  Cobinamide => Adenosyl cobinamide. ATP + Cobinamide <=> Triphosphate + Adenosyl cobinamide (R07268, EC 2.5.1.17). Catalysed by cob(I)alamin adenosyltransferase: Alfi_2784; cob(I)alamin adenosyltransferase: Alfi_2253.
